A KEGG organism pathway
Organism: Gymnodinialimonas sp. 57CJ19 (Prokaryotes > Bacteria > Alphaproteobacteria > Gymnodinialimonas)
The steps and any description are KEGG's general ones. This genome's genes are matched to them by orthology.

[Genes]
- AADW23_02315: 16S ribosomal RNA [K01977]
- rrf (AADW23_02295): (GenBank) 5S ribosomal RNA [K01985]
- rpsA (AADW23_06305): (GenBank) 30S ribosomal protein S1 [K02945]
- rpsB (AADW23_13320): (GenBank) 30S ribosomal protein S2 [K02967]
- rpsC (AADW23_05620): (GenBank) 30S ribosomal protein S3 [K02982]
- rpsD (AADW23_00520): (GenBank) 30S ribosomal protein S4 [K02986]
- rpsE (AADW23_05690): (GenBank) 30S ribosomal protein S5 [K02988]
- rpsF (AADW23_11010): (GenBank) 30S ribosomal protein S6 [K02990]
- rpsG (AADW23_05535): (GenBank) 30S ribosomal protein S7 [K02992]
- rpsH (AADW23_05675): (GenBank) 30S ribosomal protein S8 [K02994]
- rpsI (AADW23_13805): (GenBank) 30S ribosomal protein S9 [K02996]
- rpsJ (AADW23_05555): (GenBank) 30S ribosomal protein S10 [K02946]
- rpsK (AADW23_05725): (GenBank) 30S ribosomal protein S11 [K02948]
- rpsL (AADW23_05530): (GenBank) 30S ribosomal protein S12 [K02950]
- rpsM (AADW23_05720): (GenBank) 30S ribosomal protein S13 [K02952]
- rpsN (AADW23_05670): (GenBank) 30S ribosomal protein S14 [K02954]
- rpsO (AADW23_02560): (GenBank) 30S ribosomal protein S15 [K02956]
- rpsP (AADW23_06400): (GenBank) 30S ribosomal protein S16 [K02959]
- rpsQ (AADW23_05650): (GenBank) 30S ribosomal protein S17 [K02961]
- rpsR (AADW23_11005): (GenBank) 30S ribosomal protein S18 [K02963]
- rpsS (AADW23_05610): (GenBank) 30S ribosomal protein S19 [K02965]
- rpsT (AADW23_02955): (GenBank) 30S ribosomal protein S20 [K02968]
- rpsU (AADW23_01890): (GenBank) 30S ribosomal protein S21 [K02970]
- rplA (AADW23_05480): (GenBank) 50S ribosomal protein L1 [K02863]
- rplB (AADW23_05605): (GenBank) 50S ribosomal protein L2 [K02886]
- rplC (AADW23_05560): (GenBank) 50S ribosomal protein L3 [K02906]
- rplD (AADW23_05565): (GenBank) 50S ribosomal protein L4 [K02926]
- rplE (AADW23_05665): (GenBank) 50S ribosomal protein L5 [K02931]
- rplF (AADW23_05680): (GenBank) 50S ribosomal protein L6 [K02933]
- rplI (AADW23_11000): (GenBank) 50S ribosomal protein L9 [K02939]
- rplJ (AADW23_05485): (GenBank) 50S ribosomal protein L10 [K02864]
- rplK (AADW23_05475): (GenBank) 50S ribosomal protein L11 [K02867]
- rplL (AADW23_05490): (GenBank) 50S ribosomal protein L7/L12 [K02935]
- rplM (AADW23_13810): (GenBank) 50S ribosomal protein L13 [K02871]
- rplN (AADW23_05655): (GenBank) 50S ribosomal protein L14 [K02874]
- rplO (AADW23_05705): (GenBank) 50S ribosomal protein L15 [K02876]
- rplP (AADW23_05625): (GenBank) 50S ribosomal protein L16 [K02878]
- rplQ (AADW23_05735): (GenBank) 50S ribosomal protein L17 [K02879]
- rplR (AADW23_05685): (GenBank) 50S ribosomal protein L18 [K02881]
- rplS (AADW23_06360): (GenBank) 50S ribosomal protein L19 [K02884]
- rplT (AADW23_04940): (GenBank) 50S ribosomal protein L20 [K02887]
- AADW23_13430: 50S ribosomal protein L21 [K02888]
- rplV (AADW23_05615): (GenBank) 50S ribosomal protein L22 [K02890]
- AADW23_05570: 50S ribosomal protein L23 [K02892]
- rplX (AADW23_05660): (GenBank) 50S ribosomal protein L24 [K02895]
- AADW23_00810: 50S ribosomal protein L25/general stress protein Ctc [K02897]
- rpmA (AADW23_13425): (GenBank) 50S ribosomal protein L27 [K02899]
- rpmB (AADW23_08455): (GenBank) 50S ribosomal protein L28 [K02902]
- rpmC (AADW23_05645): (GenBank) 50S ribosomal protein L29 [K02904]
- rpmD (AADW23_05695): (GenBank) 50S ribosomal protein L30 [K02907]
- rpmE (AADW23_06355): (GenBank) 50S ribosomal protein L31 [K02909]
- rpmF (AADW23_11630): (GenBank) 50S ribosomal protein L32 [K02911]
- rpmG (AADW23_18185): (GenBank) 50S ribosomal protein L33 [K02913]
- rpmH (AADW23_05845): (GenBank) 50S ribosomal protein L34 [K02914]
- rpmI (AADW23_04935): (GenBank) 50S ribosomal protein L35 [K02916]
- ykgO (AADW23_02395): (GenBank) type B 50S ribosomal protein L36 [K02919]

This pathway is Ribosome - Gymnodinialimonas sp. 57CJ19.
KEGG pathway gyj03010
Class: Genetic Information Processing > Translation
